Glycerophospholipid metabolism in Pontibacter indicus

Class: Membrane lipid metabolism. Proteins placed by automatic annotation (unreviewed entries).

Member: glycerol-3-phosphate dehydrogenase [NAD(P)(+)] (EC 1.1.1.94); glycerol-3-phosphate dehydrogenase (NAD(+)) (EC 1.1.1.8). Genes: gpsA (SAMN05444128_0859, A0A1R3WQF1)
  sn-glycerol 3-phosphate + NAD(+) = dihydroxyacetone phosphate + NADH + H(+) [RHEA:11092]
  sn-glycerol 3-phosphate + NADP(+) = dihydroxyacetone phosphate + NADPH + H(+) [RHEA:11096]
